Pathway: Phenazine biosynthesis - Croceicoccus naphthovorans
KEGG pathway cna00405
Organism: Croceicoccus naphthovorans (Prokaryotes > Bacteria > Alphaproteobacteria > Croceicoccus)
Derived from the reference map by orthology, which does not show that the pathway is active here.
Only part of this genome's gene assignments is listed here.
Class: Metabolism > Biosynthesis of other secondary metabolites

Reactions
  Chorismate => Anthranilate. Chorismate + L-Glutamine <=> Anthranilate + Pyruvate + L-Glutamate (R00986, EC 4.1.3.27). Catalysed by anthranilate synthase component I: AB433_08225; anthranilate synthase component II: AB433_08215.
